Organism: Henriciella algicola. Proteins placed by automatic annotation (unreviewed entries).

Member: phosphogluconate dehydratase (EC 4.2.1.12). Genes: edd (D1222_02975, A0A399RLC0)
  6-phospho-D-gluconate = 2-dehydro-3-deoxy-6-phospho-D-gluconate + H2O [RHEA:17277]

Pathway: Entner-Doudoroff pathway (carbohydrate metabolism) in Henriciella algicola.
